MapMan bin: Protein modification > phosphorylation > CMGC protein kinase superfamily > protein kinase (RCK)
Species: Carica papaya
Database: MapMan bin assignment (PLAZA 5.0)
Identifier: 18.4.3.7
Parent bin: Protein modification > phosphorylation > CMGC protein kinase superfamily

Genes assigned to this bin (6):
Cpa.g.sc13.11 Cpa.g.sc13.13 Cpa.g.sc13.9 Cpa.g.sc24.36 Cpa.g.sc8.120 Cpa.g.sc96.33
